One subsystem of Corynebacterium-Pseudopelargi (paromita98/RECONSTRUCTION-OF-GENOME-SCALE-METABOLIC-MODEL), a genome-scale metabolic model of Corynebacterium pseudopelargi: 12 reactions and 3 genes.

- D-Glucose + ATP → H+ + ADP + D-glucose-6-phosphate in the cytosol. ATP:D-glucose 6-phosphotransferase (EC 2.7.1.1, 2.7.1.2), no gene assigned. KEGG R00299; MetaNetX MNXR100612.
- D-glucose-6-phosphate ⇌ D-fructose-6-phosphate in the cytosol. D-glucose-6-phosphate aldose-ketose-isomerase (EC 5.3.1.9), encoded by NZ_CP033898_1_1668844_1670478. KEGG R00771; MetaNetX MNXR106678.
- L-Glutamine + D-fructose-6-phosphate ⇌ L-Glutamate + D-Glucosamine phosphate in the cytosol. L-glutamine:D-fructose-6-phosphate isomerase (deaminating) (EC 2.6.1.16, 5.3.1.19), encoded by NZ_CP033898_1_690604_692472. KEGG R00768; MetaNetX MNXR106675.
- L-Glutamine + 6-O-phosphonato-beta-D-fructofuranose ⇌ L-Glutamate + D-Glucosamine phosphate in the cytosol. L-glutamine:D-fructose-6-phosphate isomerase (deaminating) (EC 2.6.1.16, 5.3.1.19), encoded by NZ_CP033898_1_690604_692472.
- Acetyl-CoA + D-Glucosamine phosphate → H+ + CoA + N-Acetyl-D-glucosamine 6-phosphate in the cytosol. Acetyl-CoA:D-glucosamine-6-phosphate N-acetyltransferase (EC 2.3.1.4), no gene assigned. KEGG R02058; MetaNetX MNXR95248.
- N-Acetyl-D-glucosamine 6-phosphate ⇌ N-Acetyl-D-glucosamine1-phosphate in the cytosol. N-Acetyl-D-glucosamine 1-phosphate 1,6-phosphomutase (EC 5.4.2.3, 2.7.5.2), no gene assigned.
- UTP + N-Acetyl-D-glucosamine1-phosphate ⇌ PPi + UDP-N-acetylglucosamine in the cytosol. UTP:N-acetyl-alpha-D-glucosamine-1-phosphate uridylyltransferase (EC 2.7.7.23), encoded by NZ_CP033898_1_1598713_1600122.
- beta-D-Glucose 6-phosphate ⇌ D-fructose-6-phosphate in the cytosol. beta-D-Glucose 6-phosphate ketol-isomerase (EC 5.3.1.9), encoded by NZ_CP033898_1_1668844_1670478.
- D-glucose-6-phosphate ⇌ beta-D-Glucose 6-phosphate in the cytosol. alpha-D-Glucose 6-phosphate ketol-isomerase (EC 5.3.1.9), encoded by NZ_CP033898_1_1668844_1670478.
- ATP + beta-D-Glucose → H+ + ADP + beta-D-Glucose 6-phosphate in the cytosol. ATP:beta-D-glucose 6-phosphotransferase (EC 2.7.1.1, 2.7.1.2), no gene assigned. KEGG R01600; MetaNetX MNXR107081.
- ATP + ALPHA-D-GLUCOSE → H+ + ADP + 6-O-phosphonato-alpha-D-glucopyranose in the cytosol. ATP:alpha-D-glucose 6-phosphotransferase (EC 2.7.1.1, 2.7.1.2), no gene assigned.
- 6-O-phosphonato-alpha-D-glucopyranose ⇌ 6-O-phosphonato-beta-D-fructofuranose in the cytosol. alpha-D-Glucose 6-phosphate ketol-isomerase (EC 5.3.1.9), encoded by NZ_CP033898_1_1668844_1670478.

Genes: NZ_CP033898_1_1598713_1600122, NZ_CP033898_1_690604_692472, NZ_CP033898_1_1668844_1670478

Subsystem: UDP-N-acetyl-D-glucosamine biosynthesis II